Galactose metabolism in Nocardioides kongjuensis

Class: Carbohydrate metabolism. Proteins placed by automatic annotation (unreviewed entries).

Member: UDP-glucose 4-epimerase (EC 5.1.3.2). Genes: BJ958_003051 (A0A852RKA1)
  UDP-alpha-D-glucose = UDP-alpha-D-galactose [RHEA:22168]
